A KEGG organism pathway
Organism: Candidatus Palibaumannia cicadellinicola B-GSS (Prokaryotes > Bacteria > other Gammaproteobacteria > Palibaumannia)
Genes are placed on KEGG's reference pathway by orthology. The organism may not use every step.

Genes:
  dnaQ (AB162_421): DNA polymerase III epsilon subunit [K02342; EC 2.7.7.7]
  dnaE (AB162_487): DNA polymerase III alpha subunit [K02337; EC 2.7.7.7]
  dnaX (AB162_093): DNA polymerase III subunits gamma and tau [K02343; EC 2.7.7.7]
  holB (AB162_379): DNA polymerase III delta prime subunit [K02341; EC 2.7.7.7]
  holA (AB162_195): DNA polymerase III delta subunit [K02340; EC 2.7.7.7]
  holD (AB162_570): DNA polymerase III psi subunit [K02344; EC 2.7.7.7]
  holC (AB162_233): DNA polymerase III chi subunit [K02339; EC 2.7.7.7]
  dnaN (AB162_110): DNA polymerase III beta subunit [K02338; EC 2.7.7.7]
  dnaB (AB162_497): Replicative DNA helicase [K02314; EC 5.6.2.3]
  dnaG (AB162_560): DNA primase [K02316; EC 2.7.7.101]
  ssB (AB162_086): Single-stranded DNA-binding protein [K03111]
  rnhA (AB162_422): Ribonuclease HI [K03469; EC 3.1.26.4]
  polA (AB162_092): DNA polymerase I [K02335; EC 2.7.7.7]
  ligA (AB162_048): DNA ligase [K01972; EC 6.5.1.2]

Name of this pathway: DNA replication - Candidatus Palibaumannia cicadellinicola B-GSS
KEGG pathway bcig03030
Class: Genetic Information Processing > Replication and repair

A complex network of interacting proteins and enzymes is required for DNA replication. Generally, DNA replication follows a multistep enzymatic pathway. At the DNA replication fork, a DNA helicase (DnaB or MCM complex) precedes the DNA synthetic machinery and unwinds the duplex parental DNA in cooperation with the SSB or RPA. On the leading strand, replication occurs continuously in a 5 to 3 direction, whereas on the lagging strand, DNA replication occurs discontinuously by synthesis and joining of short Okazaki fragments. In prokaryotes, the leading strand replication apparatus consists of a DNA polymerase (pol III core), a sliding clamp (beta), and a clamp loader (gamma delta complex). The DNA primase (DnaG) is needed to form RNA primers. Normally, during replication of the lagging-strand DNA template, an RNA primer is removed either by an RNase H or by the 5 to 3 exonuclease activity of DNA pol I, and the DNA ligase joins the Okazaki fragments. In eukaryotes, three DNA polymerases (alpha, delta, and epsilon) have been identified. DNA primase forms a permanent complex with DNA polymerase alpha. PCNA and RFC function as a clamp and a clamp loader. FEN 1 and RNase H1 remove the RNA from the Okazaki fragments and DNA ligase I joins the DNA.
